MapMan bin: RNA biosynthesis > RNA polymerase II-dependent transcription > transcription co-activation > TAF module shared with SAGA/TFIId complexes > component TAF10
Species: Secale cereale
Database: MapMan bin assignment (PLAZA 5.0)
Identifier: 15.3.4.1.4
Parent bin: RNA biosynthesis > RNA polymerase II-dependent transcription > transcription co-activation > TAF module shared with SAGA/TFIId complexes

Genes assigned to this bin (2):
- GWHGASIY026251
- GWHGASIY013840
